L-arginine biosynthesis in Ziziphus jujuba

Class: Amino-acid biosynthesis. Proteins placed by automatic annotation (unreviewed entries).

Sub-pathway: N(2)-acetyl-L-ornithine from L-glutamate
Step 1 of 4: amino-acid N-acetyltransferase (EC 2.3.1.1). Genes: LOC107424957 (A0A6P4A7Q3)
  L-glutamate + acetyl-CoA = N-acetyl-L-glutamate + CoA + H(+) [RHEA:24292]
Step 1 of 4: amino-acid N-acetyltransferase (EC 2.3.1.1); glutamate N-acetyltransferase (EC 2.3.1.35). Genes: LOC107432802 (A0A6P4AUU5)
  L-glutamate + acetyl-CoA = N-acetyl-L-glutamate + CoA + H(+) [RHEA:24292]
  N(2)-acetyl-L-ornithine + L-glutamate = N-acetyl-L-glutamate + L-ornithine [RHEA:15349]

Not placed at a step:
Other members. Genes: LOC107411213 (A0A6P3ZHI1), LOC107407600 (A0A6P3ZRI3), LOC107418063 (A0A6P4A905)
